Organism: Streptomyces clavuligerus. Proteins placed by automatic annotation (unreviewed entries).

Member. Genes: pgsA (SCLAV_0758, B5GWW4)
  1,2-di-(9Z-octadecenoyl)-sn-glycero-3-cytidine-5'-diphosphate + 1D-myo-inositol 3-phosphate = 1,2-di-(9Z-octadecenoyl)-sn-glycero-3-phospho-(1D-myo-inositol-3-phosphate) + CMP + H(+) [RHEA:61216]
  a CDP-1,2-diacyl-sn-glycerol + 1D-myo-inositol 3-phosphate = a 1,2-diacyl-sn-glycero-3-phospho-(1D-myo-inositol-3-phosphate) + CMP + H(+) [RHEA:60504]

Pathway: phosphatidylinositol phosphate biosynthesis (phospholipid metabolism) in Streptomyces clavuligerus.
